# Dnah7b
Organism: Mus musculus (translated from human by orthology)
Identifier: L7N1Y0

Regulation collected from pathway and interaction resources:
1. Ar (Androgen receptor) regulates transcription of Dnah7b [HTRIdb; PMID 20610535]
2. Foxp3 (Forkhead box protein P3) regulates transcription of Dnah7b [HTRIdb; PMID 20554955]